EMBL GEMs Lactobacillus xiangfangensis LMG 26013: Inorganic Ion Transport and Metabolism
Organism: Lactobacillus xiangfangensis LMG 26013
25 reactions and 15 genes.
The model file names no subsystems; reactions are grouped by the subsystem or pathway that their identifiers have in BiGG, VMH, KEGG or MetaCyc, so a group may be only a fragment of its pathway.

1. Calcium / sodium antiporter (1:1)
   Calcium [cytosol] + Sodium [periplasm] <-> Sodium [cytosol] + Calcium [periplasm]

2. Chloride transport out via proton antiport (2:1) (periplasm)
   H+ [cytosol] + 2 Chloride [periplasm] -> 2 Chloride [cytosol] + H+ [periplasm]
   Genes: WP_057706644.1 or WP_057706812.1

3. Cuprous Oxidase (Cu+1), EC 1.16.3
   4 Cu+ + 4 H+ + O2 -> 4 Cu2+ + 2 H2O  (periplasm)
   Genes: WP_057706460.1 or WP_057707144.1

4. Copper transport in via permease (no H+)
   Cu2+ [periplasm] -> Cu2+ [cytosol]

5. Copper (Cu+2) ABC transporter (periplasm), EC 3.6.3.4
   ATP [cytosol] + Cu2+ [cytosol] + H2O [cytosol] -> ADP [cytosol] + H+ [cytosol] + Phosphate [cytosol] + Cu2+ [periplasm]
   Genes: WP_057707503.1 or WP_083491542.1

6. Iron (II) transport via ABC system (periplasm)
   ATP [cytosol] + H2O [cytosol] + Fe2+ [periplasm] -> ADP [cytosol] + Fe2+ [cytosol] + H+ [cytosol] + Phosphate [cytosol]
   Genes: WP_057706105.1 or WP_057707238.1

7. Magnesium (Mg+2) ABC transporter (ubtake, periplasm), EC 3.6.3.2
   ATP [cytosol] + H2O [cytosol] + Magnesium [periplasm] -> ADP [cytosol] + H+ [cytosol] + Magnesium [cytosol] + Phosphate [cytosol]
   Genes: WP_057706938.1

8. Sodium transport out via proton antiport (cytoplasm to periplasm)
   Sodium [cytosol] + H+ [periplasm] -> H+ [cytosol] + Sodium [periplasm]
   Genes: WP_057706531.1

9. Ammonia reversible transport (periplasm)
   Ammonium [periplasm] <-> Ammonium [cytosol]
   Genes: WP_057706445.1 (can also be spontaneous)

10. O2 transport via diffusion (periplasm)
   O2 [periplasm] <-> O2 [cytosol]
   Genes: none (spontaneous)

11. Phosphate reversible transport via symport (periplasm)
   H+ [periplasm] + Phosphate [periplasm] <-> H+ [cytosol] + Phosphate [cytosol]

12. Salmochelin S4 Fe III transport via ABC system periplasm
   ATP [cytosol] + H2O [cytosol] + Salmochelin-S4-Fe-III [periplasm] -> ADP [cytosol] + H+ [cytosol] + Phosphate [cytosol] + Salmochelin-S4-Fe-III [cytosol]

13. Salmochelin S4 Fe III reduction Fe III unloading
   Flavin adenine dinucleotide reduced + 2 Salmochelin-S4-Fe-III -> Flavin adenine dinucleotide oxidized + 2 Fe2+ + 2 H+ + 2 Salmochelin-S4  (cytosol)

14. Salmochelin S4 transport secretion periplasm
   H+ [periplasm] + Salmochelin-S4 [periplasm] -> H+ [cytosol] + Salmochelin-S4 [extracellular space]

15. Cadmium (Cd+2) ABC transporter (periplasm), EC 3.6.3.46
   ATP [cytosol] + Cadmium [cytosol] + H2O [cytosol] -> ADP [cytosol] + H+ [cytosol] + Phosphate [cytosol] + Cadmium [periplasm]
   Genes: WP_083491542.1

16. Cadmium (+2) transport in via permease (no H+)
   Cadmium [periplasm] -> Cadmium [cytosol]

17. Cadmium (Cd+2) transport out via proton antiport (periplasm)
   Cadmium [cytosol] + H+ [periplasm] -> H+ [cytosol] + Cadmium [periplasm]
   Genes: WP_057705343.1

18. Potassium transport in via proton symport (periplasm)
   H+ [periplasm] + Potassium [periplasm] -> H+ [cytosol] + Potassium [cytosol]
   Genes: WP_057705353.1 or WP_083491541.1

19. Potassium transport out via proton antiport (periplasm)
   Potassium [cytosol] + H+ [periplasm] -> H+ [cytosol] + Potassium [periplasm]
   Genes: WP_057706531.1

20. Manganese (Mn+2) transport out via proton antiport (periplasm)
   Mn2+ [cytosol] + H+ [periplasm] -> H+ [cytosol] + Mn2+ [periplasm]
   Genes: WP_057705343.1

21. Manganese transport in via permease (no H+)
   Mn2+ [periplasm] -> Mn2+ [cytosol]

22. Zinc (Zn+2) ABC transporter, efflux (periplasm), EC 3.6.3.5
   ATP [cytosol] + H2O [cytosol] + Zinc [cytosol] -> ADP [cytosol] + H+ [cytosol] + Phosphate [cytosol] + Zinc [periplasm]
   Genes: WP_057705450.1 or WP_083491542.1

23. Zinc transport in via permease (no H+)
   Zinc [periplasm] -> Zinc [cytosol]

24. Zinc (Zn+2) transport out via proton antiport (periplasm)
   Zinc [cytosol] + H+ [periplasm] -> H+ [cytosol] + Zinc [periplasm]
   Genes: WP_057705343.1

25. Zinc (Zn+2) transport via ABC system (periplasm), EC 3.6.3.5
   ATP [cytosol] + H2O [cytosol] + Zinc [periplasm] -> ADP [cytosol] + H+ [cytosol] + Phosphate [cytosol] + Zinc [cytosol]